Sec pathway in Microlunatus phosphovorus NM-1

Genome GCF_000270245.1 (Actinomycetota); 6 of 9 orthologous groups present.

- SecA, Preprotein translocase subunit SecA (COG0653): MLP_RS15645 (WP_070100475.1, 964 aa)
- SecE, Preprotein translocase subunit SecE (COG0690): MLP_RS27005 (WP_013861957.1, 154 aa)
- SecY, Preprotein translocase subunit SecY (COG0201): MLP_RS05445 (WP_013862015.1, 435 aa)
- Srp, Signal recognition particle GTPase Srp/Ffh (COG0541): MLP_RS07935 (WP_013862533.1, 520 aa)
- FtsY, Signal recognition particle GTPase FtsY (COG0552): MLP_RS07865 (WP_041789850.1, 402 aa)
- YidC, Membrane protein insertase Oxa1/YidC/SpoIIIJ (COG0706): MLP_RS25810 (WP_041793580.1, 347 aa)
Not found in this genome: SecB (COG1952), SecG (COG1314), Oxa1 (COG1422)
